# Protein modification (part 2 of 2)

Organism: Triticum turgidum
Source: MapMan bin assignment (PLAZA 5.0)

Protein modification > phosphorylation, continued:
TRITD1Bv1G134230 TRITD2Av1G084610 TRITD6Bv1G012990 TRITD1Bv1G113560 TRITD2Bv1G188140 TRITD5Bv1G144190 TRITD4Av1G008330 TRITD4Av1G167290 TRITD6Av1G081760 TRITD7Av1G084620 TRITD5Bv1G059930 TRITD1Av1G167400 TRITD3Bv1G059540 TRITD4Av1G025610 TRITD4Av1G227120 TRITD3Av1G221050 TRITD2Bv1G003460 TRITD2Bv1G004920 TRITD5Av1G170840 TRITD1Bv1G143240 TRITD2Bv1G239550 TRITD3Bv1G179900 TRITD6Bv1G024940 TRITD5Av1G187640 TRITD2Av1G177460
TRITD4Av1G140120 TRITD7Bv1G146940 TRITD5Bv1G025620 TRITD1Av1G187750 TRITD3Bv1G262890 TRITD4Av1G009730 TRITD2Bv1G237390 TRITD7Bv1G070850 TRITD2Bv1G164350 TRITD4Av1G205250 TRITD3Av1G003600 TRITD7Av1G032080 TRITD7Av1G048910 TRITD6Av1G141120 TRITD2Av1G064200 TRITD7Av1G089620 TRITD6Av1G202720 TRITD5Av1G016030 TRITD5Av1G253910 TRITD7Bv1G076750 TRITD4Bv1G015950 TRITD7Av1G279720 TRITD3Av1G058220 TRITD4Bv1G031150 TRITD3Av1G146480
TRITD6Av1G152220 TRITD3Bv1G106310 TRITD7Av1G030090 TRITD7Av1G076230 TRITD7Bv1G027130 TRITD3Bv1G061100 TRITD4Av1G236170 TRITD5Bv1G154220 TRITD2Bv1G087430 TRITD7Bv1G216880 TRITD4Bv1G141850 TRITD3Bv1G279720 TRITD5Bv1G040570 TRITD5Av1G172390 TRITD2Av1G134810 TRITD7Bv1G170250 TRITD3Av1G287530 TRITD6Av1G215890 TRITD6Bv1G214280 TRITD2Bv1G183550 TRITD7Bv1G020980 TRITD3Bv1G215430 TRITD1Av1G067280 TRITD5Av1G015330 TRITD2Av1G229790
TRITD2Av1G292320 TRITD2Bv1G005860 TRITD3Bv1G250090 TRITD7Av1G272740 TRITD2Av1G025550 TRITD4Bv1G182980 TRITD3Av1G230970 TRITD6Av1G189500 TRITD1Av1G045460 TRITD3Av1G151000 TRITD2Bv1G046070 TRITD4Av1G206190 TRITD1Bv1G137500 TRITD5Bv1G228940 TRITD2Av1G003020 TRITD6Bv1G065160 TRITD3Bv1G087680 TRITD7Bv1G138970 TRITD1Bv1G086760 TRITD3Bv1G011410 TRITD5Bv1G095200 TRITD4Av1G233580 TRITD5Bv1G202100 TRITD6Av1G216290 TRITD1Av1G091950
TRITD6Av1G217070 TRITD2Bv1G015470 TRITD3Av1G283260 TRITD4Av1G206810 TRITD2Bv1G183560 TRITD1Av1G157740 TRITD2Av1G258330 TRITD6Bv1G053590 TRITD7Bv1G225760 TRITD5Bv1G126070 TRITD7Av1G078810 TRITD3Bv1G142290 TRITD4Av1G205260 TRITD2Bv1G000530 TRITD3Bv1G273890 TRITD1Bv1G165660 TRITD1Av1G142880 TRITD6Av1G222370 TRITD1Bv1G228010 TRITD5Bv1G076670 TRITD7Bv1G051760 TRITD3Av1G150990 TRITD7Bv1G213790 TRITD1Bv1G177720 TRITD4Av1G144390
TRITD5Av1G252480 TRITD5Bv1G087630 TRITD5Av1G186920 TRITD6Bv1G012330 TRITD2Av1G026070 TRITD2Bv1G153870 TRITD6Av1G216390 TRITD3Av1G192720 TRITD6Av1G192630 TRITD7Bv1G162110 TRITD5Av1G129310 TRITD1Av1G171400 TRITD3Av1G070910 TRITD7Av1G094750 TRITD6Bv1G135760 TRITD6Bv1G214210 TRITD2Bv1G207000 TRITD4Bv1G119160 TRITD5Av1G209240 TRITD5Bv1G177650 TRITD5Bv1G218650 TRITD5Bv1G103250 TRITD5Av1G247920 TRITD4Av1G010340 TRITD3Av1G052120
TRITD7Bv1G050930 TRITD3Av1G164850 TRITD7Av1G209070 TRITD4Av1G054310 TRITD1Bv1G202310 TRITD1Av1G012430 TRITD2Bv1G209650 TRITD2Bv1G216620 TRITD3Bv1G121130 TRITD5Bv1G185850 TRITD3Bv1G085530 TRITD2Av1G272490 TRITD4Bv1G040360 TRITD4Av1G008120 TRITD1Av1G218930 TRITD6Av1G084380 TRITD2Av1G064210 TRITD6Av1G018940 TRITD5Bv1G133250 TRITD1Av1G220750 TRITD2Av1G037240 TRITD7Av1G053970 TRITD3Av1G050950 TRITD6Av1G226240 TRITD2Av1G048640
TRITD1Bv1G185360 TRITD5Bv1G185880 TRITD7Av1G006250 TRITD6Av1G003800 TRITD5Av1G228040 TRITD4Bv1G000570 TRITD6Av1G216350 TRITD4Bv1G000930 TRITD2Bv1G109970 TRITD2Bv1G247780 TRITD4Bv1G033160 TRITD5Bv1G162510 TRITD2Bv1G146850 TRITD3Av1G210150 TRITD3Bv1G037040 TRITD7Av1G094300 TRITD2Av1G261020 TRITD2Av1G019180 TRITD2Av1G010630 TRITD3Bv1G056460 TRITD2Bv1G216120 TRITD6Av1G059560 TRITD3Av1G136700 TRITD7Bv1G121130 TRITD4Av1G082320
TRITD1Bv1G124530 TRITD7Bv1G146990 TRITD2Av1G259830 TRITD7Av1G109150 TRITD6Bv1G116700 TRITD4Av1G264160 TRITD1Bv1G020490 TRITD5Av1G110620 TRITD7Bv1G009840 TRITD6Bv1G042380 TRITD5Bv1G142030 TRITD3Av1G147500 TRITD3Av1G202040 TRITD7Bv1G059260 TRITD1Bv1G224730 TRITD2Av1G270630 TRITD5Av1G153190 TRITD1Av1G213020 TRITD1Bv1G001310 TRITD1Bv1G155040 TRITD2Bv1G094390 TRITD2Av1G273920 TRITD7Bv1G069250 TRITD2Bv1G201610 TRITD3Av1G269160
TRITD3Av1G273500 TRITD5Av1G195770 TRITD2Bv1G007170 TRITD2Bv1G235680 TRITD4Av1G025420 TRITD2Bv1G237430 TRITD6Bv1G008230 TRITD6Bv1G134520 TRITD6Av1G003770 TRITD7Av1G249290 TRITD4Av1G069300 TRITD3Bv1G163400 TRITD7Av1G089630 TRITD3Av1G166900 TRITD1Bv1G118900 TRITD1Bv1G143460 TRITD2Bv1G045370 TRITD6Bv1G137970 TRITD5Bv1G184250 TRITD3Av1G174210 TRITD3Bv1G205590 TRITD5Bv1G024090 TRITD3Bv1G011530 TRITD2Bv1G036250 TRITD4Av1G038950
TRITD6Bv1G221540 TRITD5Av1G239460 TRITD5Bv1G014300 TRITD7Av1G266810 TRITD4Av1G097420 TRITD5Bv1G184020 TRITD2Av1G290190 TRITD2Bv1G042140 TRITD2Bv1G246440 TRITD3Bv1G140960 TRITD4Av1G192190 TRITD4Bv1G170030 TRITD2Av1G013810 TRITD3Bv1G222000 TRITD4Av1G193120 TRITD5Av1G044370 TRITD3Bv1G160930 TRITD6Bv1G053520 TRITD2Bv1G247910 TRITD3Av1G076550 TRITD5Bv1G227300 TRITD5Bv1G032970 TRITD1Bv1G227210 TRITD3Bv1G154050 TRITD5Av1G194140
TRITD3Bv1G085540 TRITD4Bv1G173970 TRITD2Av1G150190 TRITD7Av1G015620 TRITD6Bv1G215190 TRITD1Av1G222950 TRITD2Bv1G229620 TRITD3Bv1G220470 TRITD1Av1G028970 TRITD3Bv1G065220 TRITD2Bv1G120730 TRITD6Bv1G066770 TRITD7Av1G038460 TRITD2Av1G084330 TRITD3Av1G131840 TRITD6Bv1G142910 TRITD7Av1G229410 TRITD1Bv1G167650 TRITD5Av1G125000 TRITD5Bv1G221060 TRITD6Bv1G008780 TRITD2Bv1G090750 TRITD6Bv1G210470 TRITD3Bv1G070580 TRITD2Bv1G192870
TRITD2Bv1G086360 TRITD5Av1G001340 TRITD1Av1G179260 TRITD3Bv1G192700 TRITD2Bv1G261960 TRITD7Bv1G216430 TRITD7Bv1G039730 TRITD7Bv1G147270 TRITD5Av1G203830 TRITD6Av1G059410 TRITD5Bv1G190560 TRITD7Av1G197360 TRITD7Av1G084800 TRITD3Bv1G219600 TRITD2Bv1G149970 TRITD5Av1G247280 TRITD2Bv1G079430 TRITD7Av1G083770 TRITD2Av1G080650 TRITD3Av1G009120 TRITD4Bv1G089190 TRITD3Av1G149200 TRITD1Bv1G218290 TRITD2Bv1G002930 TRITD7Av1G261740
TRITD2Bv1G179810 TRITD3Av1G030880 TRITD5Av1G195530 TRITD3Bv1G251490 TRITD4Bv1G042610 TRITD1Bv1G035140 TRITD7Av1G221430 TRITD7Bv1G220700 TRITD1Bv1G165690 TRITD4Av1G215650 TRITD2Bv1G070520 TRITD6Bv1G217600 TRITD6Bv1G089450 TRITD1Av1G033730 TRITD4Av1G154880 TRITD6Bv1G140690 TRITD5Av1G172300 TRITD5Bv1G113790 TRITD6Av1G216470 TRITD5Av1G110030 TRITD6Bv1G207930 TRITD4Av1G189030 TRITD6Bv1G116630 TRITD1Av1G146950 TRITD7Bv1G181830
TRITD2Bv1G022210 TRITD5Av1G236860 TRITD7Bv1G053830 TRITD2Bv1G081010 TRITD4Bv1G184960 TRITD4Av1G198320 TRITD2Av1G266050 TRITD4Av1G159450 TRITD2Av1G045720 TRITD1Bv1G009800 TRITD2Av1G028770 TRITD2Bv1G260730 TRITD1Av1G170240 TRITD5Bv1G001920 TRITD7Av1G272290 TRITD5Av1G233710 TRITD3Av1G008980 TRITD5Av1G002610 TRITD4Bv1G203370 TRITD2Av1G138290 TRITD3Bv1G279170 TRITD1Av1G223030 TRITD7Av1G014560 TRITD1Bv1G066120 TRITD1Bv1G173850
TRITD6Bv1G068180 TRITD5Bv1G192150 TRITD2Av1G266610 TRITD5Av1G242190 TRITD6Bv1G228260 TRITD5Av1G127270 TRITD2Av1G182770 TRITD7Bv1G079980 TRITD6Bv1G007870 TRITD6Av1G098390 TRITD1Av1G129090 TRITD7Bv1G205360 TRITD5Av1G232730 TRITD3Bv1G064780 TRITD2Bv1G046700 TRITD5Bv1G069670 TRITD6Bv1G090340 TRITD7Av1G198930 TRITD3Bv1G146350 TRITD6Av1G044180 TRITD5Av1G155450 TRITD4Bv1G180320 TRITD5Av1G183130 TRITD4Av1G168120 TRITD2Bv1G121710
TRITD4Bv1G000260 TRITD4Bv1G032720 TRITD5Bv1G104160 TRITD3Bv1G279110 TRITD3Av1G203240 TRITD6Bv1G205080 TRITD5Av1G114230 TRITD7Av1G270510 TRITD2Bv1G051490 TRITD3Av1G269120 TRITD4Bv1G144550 TRITD2Av1G281000 TRITD1Av1G193330 TRITD1Bv1G096730 TRITD1Av1G035610 TRITD7Bv1G214120 TRITD4Bv1G119690 TRITD7Av1G089660 TRITD6Bv1G012180 TRITD1Av1G132870 TRITD6Av1G212350 TRITD1Bv1G016290 TRITD7Bv1G115570 TRITD7Av1G197990 TRITD5Bv1G024150
TRITD3Av1G281430 TRITD4Av1G219070 TRITD1Av1G230250 TRITD3Av1G041530 TRITD2Bv1G258820 TRITD1Av1G015390 TRITD5Av1G252470 TRITD2Av1G051700 TRITD4Av1G206880 TRITD4Av1G069840 TRITD2Av1G294570 TRITD4Av1G069630 TRITD2Av1G084910 TRITD7Av1G109450 TRITD6Av1G096190 TRITD2Av1G188540 TRITD6Av1G222590 TRITD2Av1G182780 TRITD3Bv1G177450 TRITD2Av1G281460 TRITD3Bv1G003810 TRITD3Av1G214640 TRITD2Av1G285170 TRITD2Av1G136310 TRITD6Av1G023640
TRITD3Bv1G193670 TRITD3Bv1G263530 TRITD5Bv1G019260 TRITD1Bv1G003700 TRITD6Bv1G225010 TRITD6Av1G008160 TRITD2Av1G273070 TRITD2Av1G281690 TRITD2Av1G063210 TRITD1Av1G139930 TRITD6Bv1G003520 TRITD7Bv1G160580 TRITD5Bv1G023250 TRITD4Av1G253500 TRITD2Bv1G112150 TRITD3Av1G266050 TRITD4Av1G258520 TRITD6Bv1G132120 TRITD4Bv1G143870 TRITD2Bv1G200430 TRITD5Av1G074140 TRITD4Av1G190750 TRITD3Bv1G066430 TRITD2Av1G071720 TRITD3Av1G182280
TRITD2Bv1G125010 TRITD2Av1G015320 TRITD3Bv1G011540 TRITD3Av1G168600 TRITD2Av1G178490 TRITD1Av1G085690 TRITD5Av1G002220 TRITD2Bv1G134130 TRITD7Bv1G226050 TRITD7Bv1G234580 TRITD2Bv1G181740 TRITD3Bv1G237340 TRITD5Bv1G218830 TRITD4Av1G027590 TRITD2Bv1G243580 TRITD4Bv1G067860 TRITD5Av1G258690 TRITD3Av1G221380 TRITD6Bv1G227420 TRITD2Av1G221440 TRITD1Bv1G163820 TRITD7Bv1G217040 TRITD2Av1G146490 TRITD6Av1G156460 TRITD2Bv1G096130
TRITD1Bv1G116640 TRITD6Bv1G089350 TRITD1Av1G201460 TRITD6Av1G167090 TRITD3Av1G041140 TRITD6Bv1G058210 TRITD3Bv1G263560 TRITD3Bv1G142220 TRITD3Av1G223360 TRITD5Bv1G244580 TRITD7Av1G002900 TRITD5Bv1G001570 TRITD2Bv1G238460 TRITD6Av1G041270 TRITD1Bv1G003970 TRITD5Bv1G017220 TRITD7Bv1G210150 TRITD7Av1G198970 TRITD7Bv1G065750 TRITD2Av1G128120 TRITD7Av1G028090 TRITD5Bv1G212920 TRITD3Bv1G017840 TRITD1Bv1G220460 TRITD4Av1G203880
TRITD4Bv1G001540 TRITD2Av1G187690 TRITD5Av1G235540 TRITD2Bv1G006010 TRITD4Bv1G059020 TRITD7Av1G154000 TRITD4Bv1G128750 TRITD5Av1G162380 TRITD5Av1G086470 TRITD3Bv1G034800 TRITD2Bv1G084640 TRITD2Av1G290920 TRITD6Av1G204270 TRITD1Bv1G220520 TRITD5Av1G195650 TRITD7Av1G233510 TRITD4Av1G262800 TRITD3Av1G195200 TRITD1Av1G059520 TRITD2Av1G278930 TRITD2Bv1G205420 TRITD7Av1G233580 TRITD3Bv1G146740 TRITD6Av1G219130 TRITD4Bv1G182520
TRITD7Bv1G081550 TRITD2Bv1G127090 TRITD5Bv1G010710 TRITD4Av1G211600 TRITD3Bv1G135290 TRITD5Bv1G029880 TRITD4Av1G064230 TRITD6Av1G195350 TRITD3Av1G257450 TRITD5Av1G125120 TRITD2Av1G273900 TRITD2Bv1G216130 TRITD4Av1G194590 TRITD5Av1G191590 TRITD5Av1G197440 TRITD1Av1G169340 TRITD6Av1G085210 TRITD2Av1G184290 TRITD3Bv1G240940 TRITD4Bv1G007450 TRITD5Bv1G249060 TRITD7Bv1G225330 TRITD4Bv1G184970 TRITD3Bv1G265450 TRITD4Av1G191510
TRITD5Av1G158260 TRITD3Av1G031900 TRITD1Bv1G009660 TRITD6Av1G128570 TRITD6Bv1G041220 TRITD5Av1G023400 TRITD6Bv1G082580 TRITD6Av1G011950 TRITD5Bv1G066270 TRITD4Av1G081590 TRITD3Bv1G098400 TRITD6Bv1G121590 TRITD5Av1G195640 TRITD7Bv1G050860 TRITD3Av1G019840 TRITD6Av1G147180 TRITD5Bv1G204120 TRITD7Av1G024310 TRITD5Bv1G006880 TRITD5Bv1G142020 TRITD2Bv1G003500 TRITD2Av1G043700 TRITD6Bv1G157460 TRITD2Bv1G024890 TRITD2Bv1G129080
TRITD5Bv1G121250 TRITD6Bv1G036890 TRITD3Bv1G030670 TRITD3Av1G162410 TRITD4Av1G055670 TRITD6Bv1G191640 TRITD5Bv1G203880 TRITD7Bv1G009970 TRITD7Bv1G221180 TRITD6Bv1G214190 TRITD5Av1G228050 TRITD1Av1G182120 TRITD4Bv1G127220 TRITD7Av1G265310 TRITD5Bv1G043010 TRITD3Av1G234030 TRITD4Av1G035120 TRITD2Av1G258190 TRITD2Bv1G229780 TRITD3Bv1G027430 TRITD4Bv1G198590 TRITD3Bv1G241370 TRITD5Bv1G241350 TRITD5Bv1G091840 TRITD6Bv1G109980
TRITD3Av1G074500 TRITD2Bv1G257420 TRITD3Bv1G277100 TRITD7Av1G026810 TRITD7Bv1G114040 TRITD6Bv1G068210 TRITD2Bv1G261400 TRITD2Bv1G007700 TRITD5Bv1G252820 TRITD3Av1G250700 TRITD5Bv1G001620 TRITD1Bv1G139690 TRITD2Av1G275080 TRITD7Bv1G002620 TRITD5Bv1G096230 TRITD1Bv1G142190 TRITD6Av1G005740 TRITD7Bv1G087560 TRITD2Bv1G020100 TRITD7Bv1G143570 TRITD1Av1G095730 TRITD4Av1G167400 TRITD7Bv1G147990 TRITD4Av1G041560 TRITD5Bv1G189130
TRITD3Bv1G014530 TRITD3Av1G209370 TRITD5Bv1G222620 TRITD3Av1G008600 TRITD6Av1G219420 TRITD3Av1G202200 TRITD4Av1G146250 TRITD2Bv1G252640 TRITD6Av1G143960 TRITD5Av1G015340 TRITD6Av1G121890 TRITD5Bv1G244540 TRITD3Bv1G195320 TRITD6Av1G005530 TRITD2Av1G001580 TRITD2Av1G084730 TRITD5Bv1G095950 TRITD3Bv1G105830 TRITD6Av1G216130 TRITD2Av1G147130 TRITD6Bv1G222860 TRITD5Bv1G055070 TRITD4Bv1G167790 TRITD6Bv1G219010 TRITD2Bv1G128890
TRITD3Av1G108710 TRITD7Av1G263030 TRITD3Bv1G001740 TRITD4Av1G260890 TRITD6Bv1G077060 TRITD3Bv1G132580 TRITD5Av1G135050 TRITD2Av1G036360 TRITD2Bv1G129590 TRITD4Bv1G129430 TRITD7Av1G041940 TRITD1Av1G006150 TRITD2Bv1G229650 TRITD4Bv1G163300 TRITD2Bv1G030150 TRITD3Bv1G230270 TRITD7Av1G053210 TRITD6Bv1G020670 TRITD6Av1G117350 TRITD5Bv1G184010 TRITD2Bv1G212320 TRITD4Bv1G196670 TRITD6Av1G143970 TRITD5Av1G217680 TRITD4Av1G165830
TRITD4Bv1G000590 TRITD2Bv1G166890 TRITD2Bv1G145660 TRITD5Bv1G189010 TRITD2Bv1G080650 TRITD2Bv1G063460 TRITD4Bv1G014800 TRITD3Bv1G190960 TRITD3Bv1G164180 TRITD7Av1G188230 TRITD3Av1G164970 TRITD6Av1G119700 TRITD7Bv1G157470 TRITD1Bv1G150380 TRITD4Av1G247980 TRITD2Bv1G151480 TRITD4Av1G159520 TRITD3Bv1G032120 TRITD1Av1G133850 TRITD5Bv1G189060 TRITD2Av1G200190 TRITD3Av1G029920 TRITD3Bv1G014430 TRITD1Av1G197990 TRITD2Av1G278700
TRITD5Bv1G002080 TRITD7Bv1G026230 TRITD2Av1G085240 TRITD1Bv1G170450 TRITD4Av1G261170 TRITD5Av1G150080 TRITD3Av1G063380 TRITD3Av1G020080 TRITD3Av1G121900 TRITD4Av1G042650 TRITD3Bv1G027010 TRITD7Av1G042710 TRITD1Av1G118910 TRITD3Av1G281390 TRITD2Bv1G090070 TRITD6Bv1G075820 TRITD6Bv1G027190 TRITD1Bv1G137450 TRITD2Bv1G182760 TRITD2Av1G061990 TRITD2Av1G281470 TRITD3Av1G048620 TRITD1Bv1G200860 TRITD4Av1G001870 TRITD3Av1G258250
TRITD3Bv1G215930 TRITD4Bv1G186200 TRITD5Bv1G172880 TRITD6Av1G017710 TRITD7Av1G000280 TRITD4Bv1G014270 TRITD5Av1G228440 TRITD6Av1G153990 TRITD6Bv1G053420 TRITD3Av1G232080 TRITD5Bv1G205720 TRITD4Av1G008280 TRITD3Bv1G271680 TRITD2Av1G193340 TRITD3Bv1G023600 TRITD6Bv1G190590 TRITD2Bv1G188130 TRITD5Bv1G188890 TRITD1Av1G164450 TRITD2Av1G021790 TRITD3Bv1G134110 TRITD5Av1G249100 TRITD2Av1G293430 TRITD4Bv1G057680 TRITD2Bv1G153320
TRITD5Av1G137890 TRITD1Av1G038920 TRITD6Av1G083590 TRITD1Av1G049940 TRITD1Bv1G059270 TRITD2Bv1G262960 TRITD3Bv1G263440 TRITD4Bv1G008470 TRITD5Av1G030590 TRITD1Bv1G162730 TRITD7Av1G256130 TRITD4Av1G246790 TRITD3Av1G196870 TRITD7Bv1G113340 TRITD6Bv1G052680 TRITD1Bv1G016880 TRITD6Bv1G000370 TRITD6Bv1G092190 TRITD5Bv1G183860 TRITD7Av1G041540 TRITD7Av1G206070 TRITD2Av1G089360 TRITD5Bv1G026790 TRITD1Bv1G007290 TRITD7Av1G010030
TRITD5Bv1G177060 TRITD6Bv1G210000 TRITD3Av1G287430 TRITD1Av1G206600 TRITD7Bv1G206080 TRITD3Av1G027910 TRITD4Av1G217190 TRITD7Bv1G204290 TRITD2Bv1G090190 TRITD3Av1G287490 TRITD6Bv1G228450 TRITD4Av1G233460 TRITD2Bv1G082130 TRITD6Av1G133880 TRITD3Av1G210130 TRITD5Bv1G246360 TRITD5Av1G216850 TRITD2Av1G182750 TRITD5Bv1G189090 TRITD3Av1G019880 TRITD6Av1G027670 TRITD3Av1G181540 TRITD4Av1G146980 TRITD5Bv1G026880 TRITD1Av1G028550
TRITD7Bv1G017330 TRITD4Bv1G020840 TRITD1Av1G208540 TRITD1Bv1G127470 TRITD3Av1G151650 TRITD6Av1G004310 TRITD7Bv1G060550 TRITD5Bv1G220190 TRITD4Av1G253030 TRITD2Av1G036690 TRITD5Av1G161680 TRITD4Bv1G200760 TRITD6Bv1G226950 TRITD2Bv1G243890 TRITD3Av1G006240 TRITD2Bv1G248220 TRITD6Bv1G134060 TRITD5Av1G142580 TRITD1Bv1G064430 TRITD5Av1G246490 TRITD5Bv1G106880 TRITD3Bv1G038950 TRITD4Bv1G107650 TRITD7Av1G076430 TRITD6Bv1G183790
TRITD1Av1G032550 TRITD7Av1G094420 TRITD2Av1G158730 TRITD5Bv1G008590 TRITD3Av1G268070 TRITD7Av1G182130 TRITD5Av1G192200 TRITD1Bv1G220680 TRITD3Av1G085480 TRITD1Bv1G203530 TRITD4Av1G251400 TRITD4Av1G179110 TRITD2Av1G035650 TRITD7Av1G263210 TRITD3Bv1G192380 TRITD7Bv1G029000 TRITD3Bv1G277730 TRITD1Av1G132270 TRITD6Av1G196830 TRITD2Av1G099140 TRITD6Av1G171340 TRITD2Av1G062230 TRITD1Bv1G142010 TRITD3Bv1G003750 TRITD6Av1G014720
TRITD3Bv1G122590 TRITD3Av1G285720 TRITD6Bv1G221560 TRITD2Av1G000140 TRITD5Av1G228010 TRITD3Av1G209350 TRITD2Bv1G263980 TRITD7Av1G090940 TRITD5Bv1G243210 TRITD1Av1G138810 TRITD2Av1G017110 TRITD5Av1G258300 TRITD6Av1G059350 TRITD7Av1G075280 TRITD5Av1G206210 TRITD5Bv1G202950 TRITD5Av1G133370 TRITD3Bv1G260290 TRITD4Av1G211230 TRITD6Bv1G012530 TRITD2Av1G283620 TRITD2Bv1G018680 TRITD7Av1G280690 TRITD5Av1G119400 TRITD2Bv1G196940
TRITD6Bv1G006770 TRITD5Av1G182800 TRITD1Bv1G030980 TRITD2Bv1G064250 TRITD3Bv1G244000 TRITD4Bv1G111100 TRITD4Av1G214090 TRITD4Av1G204430 TRITD3Av1G173330 TRITD5Bv1G151140 TRITD7Bv1G223870 TRITD2Av1G239850 TRITD1Av1G049520 TRITD4Bv1G013150 TRITD5Bv1G000890 TRITD2Av1G078540 TRITD4Bv1G049240 TRITD2Bv1G028870 TRITD4Av1G146410 TRITD6Bv1G159260 TRITD5Av1G233200 TRITD3Bv1G242500 TRITD2Av1G232110 TRITD1Av1G006720 TRITD2Bv1G007480
TRITD6Av1G161480 TRITD5Bv1G248470 TRITD7Bv1G211940 TRITD4Av1G198600 TRITD5Av1G133960 TRITD1Av1G003850 TRITD4Bv1G142190 TRITD7Bv1G214170 TRITD3Bv1G057510 TRITD5Av1G254490 TRITD4Av1G152750 TRITD5Bv1G066160 TRITD6Av1G216080 TRITD2Av1G006100 TRITD1Bv1G133450 TRITD5Bv1G115410 TRITD6Av1G087730 TRITD2Av1G081760 TRITD4Bv1G131700 TRITD2Av1G023520 TRITD5Bv1G242550 TRITD3Bv1G138440 TRITD5Bv1G092620 TRITD1Bv1G220450 TRITD2Av1G221430
TRITD2Bv1G213620 TRITD2Av1G281040 TRITD7Av1G016960 TRITD3Bv1G174140 TRITD6Bv1G004650 TRITD5Bv1G133150 TRITD5Av1G207660 TRITD7Av1G273230 TRITD3Av1G121720 TRITD5Av1G037330 TRITD3Bv1G049450 TRITD7Bv1G181370 TRITD4Bv1G117020 TRITD5Bv1G249840 TRITD4Bv1G046280 TRITD1Bv1G207260 TRITD2Av1G121420 TRITD6Bv1G002280 TRITD2Bv1G246930 TRITD5Av1G022800 TRITD5Bv1G213800 TRITD6Bv1G068340 TRITD2Bv1G066780 TRITD5Av1G237590 TRITD5Bv1G207350
TRITD3Av1G163790 TRITD7Av1G257650 TRITD2Bv1G210550 TRITD5Av1G167350 TRITD6Av1G211990 TRITD2Bv1G073160 TRITD7Bv1G027340 TRITD3Bv1G140680 TRITD2Av1G001090 TRITD2Bv1G127680 TRITD2Bv1G078600 TRITD5Bv1G205380 TRITD5Bv1G175430 TRITD5Av1G142530 TRITD3Bv1G199280 TRITD4Av1G252780 TRITD2Av1G023750 TRITD5Av1G105930 TRITD3Bv1G160630 TRITD2Bv1G120570 TRITD2Bv1G005880 TRITD5Bv1G218820 TRITD2Av1G273940 TRITD2Av1G266900 TRITD6Av1G226510
TRITD2Bv1G232100 TRITD2Av1G069790 TRITD3Bv1G276990 TRITD5Bv1G223970 TRITD2Av1G208940 TRITD1Bv1G037910 TRITD7Bv1G225440 TRITD2Bv1G229940 TRITD5Bv1G001360 TRITD2Av1G291280 TRITD2Bv1G229870 TRITD2Bv1G028060 TRITD5Bv1G125020 TRITD4Av1G223890 TRITD7Bv1G130380 TRITD2Av1G004960 TRITD2Av1G083210 TRITD4Av1G158910 TRITD4Av1G053480 TRITD6Bv1G053840 TRITD7Bv1G162470 TRITD6Bv1G098850 TRITD5Bv1G234970 TRITD1Bv1G001740 TRITD1Av1G227480
TRITD5Bv1G162830 TRITD3Bv1G007340 TRITD6Bv1G095210 TRITD2Bv1G262930 TRITD1Av1G218090 TRITD5Bv1G148580 TRITD2Av1G274170 TRITD3Av1G164820 TRITD7Bv1G016550 TRITD2Av1G245470 TRITD5Av1G229390 TRITD4Bv1G057440 TRITD7Bv1G217620 TRITD4Av1G228030 TRITD1Bv1G144070 TRITD4Bv1G057670 TRITD4Av1G260440 TRITD5Bv1G176540 TRITD7Bv1G049440 TRITD2Av1G234870 TRITD2Bv1G237290 TRITD2Av1G266590 TRITD5Av1G239470 TRITD4Av1G154400 TRITD4Av1G264440
TRITD2Av1G291620 TRITD2Av1G117840 TRITD2Bv1G090010 TRITD4Av1G255960 TRITD1Bv1G014820 TRITD1Av1G023830 TRITD4Av1G234290 TRITD7Bv1G222460 TRITD4Av1G190590 TRITD5Av1G215700 TRITD5Bv1G199550 TRITD2Bv1G262900 TRITD1Bv1G117690 TRITD3Av1G114600 TRITD2Bv1G121770 TRITD6Bv1G012420 TRITD6Av1G055860 TRITD1Av1G182800 TRITD3Bv1G063790 TRITD4Bv1G111600 TRITD2Av1G266620 TRITD5Bv1G087640 TRITD1Bv1G197600 TRITD4Av1G219090 TRITD2Av1G028050
TRITD3Bv1G164420 TRITD4Bv1G081570 TRITD5Av1G207450 TRITD5Bv1G233190 TRITD7Av1G039130 TRITD3Bv1G126140 TRITD2Av1G033220 TRITD1Bv1G225380 TRITD7Av1G011740 TRITD3Bv1G230380 TRITD7Av1G106970 TRITD2Bv1G007670 TRITD3Bv1G119430 TRITD3Bv1G036970 TRITD4Av1G157890 TRITD3Av1G000420 TRITD2Av1G266800 TRITD5Bv1G241600 TRITD5Av1G116930 TRITD6Av1G054950 TRITD4Av1G008290 TRITD1Bv1G033910 TRITD1Av1G003980 TRITD3Bv1G043650 TRITD3Bv1G154060
TRITD4Av1G219160 TRITD3Bv1G030180 TRITD6Bv1G214780 TRITD2Bv1G059910 TRITD5Bv1G215000 TRITD5Bv1G183750 TRITD6Bv1G011870 TRITD7Av1G227590 TRITD3Bv1G175110 TRITD5Bv1G108650 TRITD2Bv1G265970 TRITD5Av1G159300 TRITD2Bv1G263370 TRITD2Av1G266190 TRITD2Bv1G172790 TRITD5Bv1G139030 TRITD3Bv1G187000 TRITD3Av1G171180 TRITD2Av1G255140 TRITD2Av1G172360 TRITD6Bv1G112280 TRITD5Bv1G204190 TRITD2Av1G176580 TRITD3Bv1G142350 TRITD2Av1G230580
TRITD3Av1G072920 TRITD3Av1G228130 TRITD3Av1G102530 TRITD6Bv1G016850 TRITD6Av1G041500 TRITD6Bv1G205270 TRITD2Bv1G258870 TRITD6Bv1G012490 TRITD2Bv1G007260 TRITD3Av1G242450 TRITD7Av1G026660 TRITD2Bv1G122190 TRITD5Bv1G212090 TRITD5Av1G033370 TRITD1Bv1G099930 TRITD5Bv1G234790 TRITD1Av1G189310 TRITD3Av1G026310 TRITD3Bv1G175640 TRITD5Av1G187360 TRITD5Av1G091640 TRITD2Av1G091590 TRITD5Av1G043180 TRITD3Av1G284150 TRITD1Av1G224910
TRITD3Av1G281480 TRITD4Av1G148390 TRITD5Av1G215690 TRITD1Bv1G113870 TRITD5Bv1G226960 TRITD4Bv1G011590 TRITD5Av1G207250 TRITD3Bv1G081510 TRITD7Bv1G018170 TRITD4Av1G030930 TRITD4Bv1G152350 TRITD3Av1G247380 TRITD2Bv1G025350 TRITD6Av1G003070 TRITD3Av1G009010 TRITD3Av1G019900 TRITD2Av1G005040 TRITD1Av1G221670 TRITD2Bv1G192940 TRITD4Bv1G128900 TRITD2Bv1G007400 TRITD1Bv1G043680 TRITD5Bv1G180550 TRITD5Bv1G183780 TRITD5Av1G199510
TRITD5Bv1G234120 TRITD6Av1G001470 TRITD4Bv1G171740 TRITD6Av1G137180 TRITD3Av1G287150 TRITD2Bv1G123760 TRITD1Bv1G178790 TRITD5Av1G077480 TRITD3Bv1G058680 TRITD3Bv1G155270 TRITD7Bv1G205590 TRITD3Bv1G041260 TRITD2Av1G046120 TRITD6Bv1G046710 TRITD6Av1G017640 TRITD5Av1G203590 TRITD3Av1G000250 TRITD6Av1G219350 TRITD1Av1G205220 TRITD5Bv1G188880 TRITD6Av1G003320 TRITD4Av1G171380 TRITD1Bv1G051590 TRITD7Av1G086020 TRITD3Bv1G055000
TRITD3Av1G250950 TRITD6Bv1G147600 TRITD7Av1G183830 TRITD4Av1G252610 TRITD7Av1G006970 TRITD4Av1G258040 TRITD3Bv1G001440 TRITD5Bv1G034250 TRITD5Bv1G237390 TRITD1Bv1G001550 TRITD6Av1G162640 TRITD6Av1G087940 TRITD1Bv1G001510 TRITD7Bv1G059350 TRITD6Av1G151940 TRITD5Bv1G241540 TRITD3Bv1G135620 TRITD3Bv1G264330 TRITD4Av1G233590 TRITD2Bv1G087470 TRITD2Av1G052690 TRITD1Av1G003010 TRITD5Bv1G163130 TRITD7Bv1G013660 TRITD4Bv1G195890
TRITD2Bv1G093740 TRITD5Av1G024770 TRITD5Av1G171310 TRITD2Bv1G247580 TRITD1Bv1G058580 TRITD5Bv1G203150 TRITD3Bv1G012560 TRITD1Av1G085480 TRITD4Bv1G011470 TRITD3Bv1G003970 TRITD7Av1G026200 TRITD5Av1G153060 TRITD3Bv1G056130 TRITD6Av1G003740 TRITD2Bv1G246540 TRITD6Av1G206540 TRITD4Av1G202650 TRITD5Bv1G225090 TRITD7Bv1G063080 TRITD2Av1G147340 TRITD5Av1G181480 TRITD1Av1G120860 TRITD4Bv1G122800 TRITD5Av1G035270 TRITD2Bv1G029560
TRITD5Bv1G119650 TRITD4Av1G204970 TRITD1Av1G160370 TRITD3Bv1G244120 TRITD2Av1G095680 TRITD3Av1G162580 TRITD7Av1G140720 TRITD4Av1G064480 TRITD6Av1G178100 TRITD3Bv1G011400 TRITD2Av1G195790 TRITD3Av1G055040 TRITD3Bv1G274310 TRITD5Bv1G234160 TRITD3Av1G281690 TRITD7Av1G273610 TRITD1Av1G018980 TRITD5Av1G198570 TRITD7Bv1G225360 TRITD7Av1G280400 TRITD7Bv1G058410 TRITD5Av1G206670 TRITD2Bv1G133930 TRITD2Bv1G243950 TRITD4Bv1G203890
TRITD5Av1G257360 TRITD5Av1G246540 TRITD6Av1G014240 TRITD1Bv1G177820 TRITD1Bv1G185220 TRITD1Bv1G156400 TRITD5Av1G237210 TRITD2Av1G245460 TRITD5Av1G126070 TRITD3Bv1G230400 TRITD3Av1G026390 TRITD5Bv1G095150 TRITD2Bv1G087380 TRITD1Av1G007560 TRITD3Av1G212750 TRITD3Av1G017520 TRITD3Bv1G007710 TRITD4Bv1G032890 TRITD6Bv1G011860 TRITD1Bv1G187410 TRITD3Av1G202160 TRITD2Bv1G234150 TRITD7Bv1G012390 TRITD5Bv1G199800 TRITD2Av1G197950
TRITD3Av1G009190 TRITD3Bv1G165020 TRITD5Av1G233470 TRITD6Av1G117460 TRITD7Bv1G204530 TRITD6Bv1G134120 TRITD2Bv1G171060 TRITD7Av1G169760 TRITD5Av1G045620 TRITD5Av1G133330 TRITD1Bv1G047620 TRITD6Av1G215940 TRITD6Bv1G202880 TRITD6Av1G154810 TRITD6Bv1G170870 TRITD3Av1G060980 TRITD7Bv1G210870 TRITD7Bv1G028140 TRITD7Bv1G132900 TRITD4Av1G025850 TRITD4Av1G000460 TRITD7Av1G201790 TRITD3Av1G202240 TRITD4Av1G210110 TRITD6Bv1G213580
TRITD4Av1G256450 TRITD2Av1G055790 TRITD2Bv1G032930 TRITD5Av1G112160 TRITD2Bv1G090370 TRITD4Bv1G179180 TRITD4Av1G219260 TRITD6Av1G181400 TRITD2Bv1G007780 TRITD1Bv1G170760 TRITD2Av1G273950 TRITD2Av1G272410 TRITD2Av1G138590 TRITD4Bv1G060010 TRITD7Bv1G155140 TRITD2Bv1G007390 TRITD1Bv1G061470 TRITD2Bv1G237890 TRITD5Av1G216950 TRITD4Av1G209010 TRITD5Bv1G252260 TRITD1Bv1G001750 TRITD1Bv1G224460 TRITD3Av1G191580 TRITD4Bv1G034940
TRITD6Bv1G051890 TRITD6Av1G087430 TRITD6Av1G209730 TRITD1Av1G194670 TRITD5Av1G113450 TRITD5Av1G217560 TRITD7Bv1G137620 TRITD1Bv1G024910 TRITD6Bv1G151050 TRITD7Bv1G123430 TRITD5Bv1G220670 TRITD6Av1G165830 TRITD6Av1G040430 TRITD3Bv1G224800 TRITD2Bv1G022500 TRITD6Bv1G041120 TRITD4Av1G210120 TRITD3Bv1G053270 TRITD1Av1G183030 TRITD3Bv1G217640 TRITD4Av1G184950 TRITD1Av1G102490 TRITD5Bv1G095140 TRITD2Bv1G173680 TRITD5Av1G185790
TRITD2Bv1G265580 TRITD5Bv1G144450 TRITD7Av1G089020 TRITD3Bv1G021330 TRITD1Av1G006120 TRITD3Bv1G013740 TRITD4Bv1G105900 TRITD5Bv1G183940 TRITD2Av1G081200 TRITD3Bv1G279060 TRITD6Av1G045160 TRITD2Av1G022900 TRITD3Av1G210140 TRITD7Bv1G153620 TRITD5Bv1G245660 TRITD5Bv1G194390 TRITD3Bv1G011560 TRITD5Av1G245780 TRITD5Bv1G113110 TRITD5Bv1G246190 TRITD3Bv1G130410 TRITD6Av1G052030 TRITD1Av1G155410 TRITD5Bv1G008420 TRITD3Bv1G161750
TRITD6Bv1G205110 TRITD6Av1G059920 TRITD3Av1G212070 TRITD1Av1G026360 TRITD3Av1G079380 TRITD4Av1G044020 TRITD1Bv1G220540 TRITD7Av1G165500 TRITD6Bv1G207750

Protein modification > ADP-ribosylation (8):
TRITD1Av1G008430, TRITD1Av1G192220, TRITD1Bv1G010610, TRITD1Bv1G182650, TRITD4Av1G215850, TRITD5Bv1G244420, TRITD7Av1G224230, TRITD7Bv1G174220

Protein modification > tyrosine sulfation (2):
TRITD7Av1G034100, TRITD7Bv1G003640

Protein modification > S-nitrosylation (4):
TRITD1Av1G191890, Trxh2, TRITD6Bv1G217540, TRITD6Av1G218720

Protein modification > S-glutathionylation (54):
TRITD5Av1G019540, TRITD5Av1G019450, TRITD1Av1G211190, TRITD3Av1G258170, TRITD3Av1G258010, TRITD2Bv1G142240, TRITD5Bv1G020030, TRITD5Bv1G048190, TRITD2Bv1G057300, TRITD3Bv1G142070, TRITD5Bv1G019780, TRITD2Bv1G181320, TRITD5Bv1G048060, TRITD3Bv1G251280, TRITD6Av1G153740, TRITD3Av1G257840, TRITD5Bv1G019910, TRITD3Av1G165770, TRITD1Bv1G213210, TRITD3Bv1G053110, TRITD2Av1G136990, TRITD5Av1G052240, TRITD5Bv1G048410, TRITD5Av1G019380, TRITD2Av1G172040,
TRITD2Av1G043300, TRITD3Av1G257980, TRITD1Bv1G213140, TRITD5Bv1G048110, TRITD3Av1G058560, TRITD5Av1G019570, TRITD7Bv1G208290, TRITD5Bv1G048130, TRITD7Av1G140930, TRITD2Av1G218260, TRITD6Bv1G139920, TRITD5Bv1G019930, TRITD3Bv1G251100, TRITD3Av1G257740, TRITD7Av1G257950, TRITD7Bv1G104460, TRITD5Av1G019400, TRITD1Av1G211240, TRITD5Bv1G019870, TRITD5Bv1G019730, TRITD5Av1G052340, TRITD3Bv1G251360, TRITD5Av1G052740, TRITD3Bv1G251420, TRITD5Bv1G048080,
TRITD5Av1G052310, TRITD3Av1G258020, TRITD5Av1G052270, TRITD2Bv1G122490

Protein modification > hydroxylation (16):
TRITD1Bv1G108590, TRITD1Av1G184160, TRITD1Av1G110040, TRITD3Av1G045380, TRITD5Bv1G222550, TRITD2Av1G255800, TRITD5Av1G223030, TRITD2Av1G161090, TRITD5Bv1G203280, TRITD1Av1G084160, TRITD6Av1G224130, TRITD2Bv1G135790, TRITD1Bv1G074540, TRITD3Bv1G053450, TRITD6Bv1G224480, TRITD4Av1G006500

Identifier: 18
Child terms with annotated genes: Protein modification > glycosylation (142); Protein modification > methylation (7); Protein modification > targeting peptide maturation (93); Protein modification > cysteine disulfide formation (26); Protein modification > protein folding (77); Protein modification > acetylation (19); Protein modification > lipidation (70); Protein modification > phosphorylation (2484); Protein modification > ADP-ribosylation (8); Protein modification > tyrosine sulfation (2); Protein modification > S-nitrosylation (4); Protein modification > S-glutathionylation (54); Protein modification > hydroxylation (16)
